Organism: Lactobacillus hominis DSM 23910 = CRBIP 24.179. Proteins placed by automatic annotation (unreviewed entries).

Member: UTP--glucose-1-phosphate uridylyltransferase (EC 2.7.7.9). Genes: BN55_02715 (I7L6V0), BN55_03560 (I7L8X3)
  alpha-D-glucose 1-phosphate + UTP + H(+) = UDP-alpha-D-glucose + diphosphate [RHEA:19889]

Pathway: nucleotide-sugar metabolism (carbohydrate metabolism) in Lactobacillus hominis DSM 23910 = CRBIP 24.179.
